MapMan bin: Solute transport > carrier-mediated transport > DMT superfamily > NST-TPT group > nucleotide sugar transporter (ROCK)
Species: Miscanthus sinensis
Database: MapMan bin assignment (PLAZA 5.0)
Identifier: 24.2.1.1.9
Parent bin: Solute transport > carrier-mediated transport > DMT superfamily > NST-TPT group

Genes assigned to this bin (2):
- Misin07G379000
- Misin08G174900
